Organism: Panicum virgatum
Source: PlantRegMap
Method: promoter motif matches that lie in conserved elements or pass the FunTFBS conservation filter

Targets with a functional binding site (FunTFBS) (68):
Pavir.7NG109700 Pavir.8KG160500 Pavir.8KG399400 Pavir.9NG550600 Pavir.J287800 Pavir.6NG053000 Pavir.3KG407700 Pavir.1KG353400 Pavir.2KG241400 Pavir.2KG069200 Pavir.5NG302700 Pavir.1NG530800 Pavir.4KG032300 Pavir.2NG630100 Pavir.5KG499300 Pavir.5KG754900 Pavir.7NG341300 Pavir.3NG257800 Pavir.2KG204400 Pavir.5NG449500 Pavir.7KG265500 Pavir.1NG114900 Pavir.9NG510100 Pavir.6NG226900 Pavir.2NG056000
Pavir.7NG032300 Pavir.2NG630000 Pavir.3NG164500 Pavir.2KG241300 Pavir.2NG407900 Pavir.7KG128400 Pavir.4NG209600 Pavir.9NG411400 Pavir.2NG179900 Pavir.6KG132500 Pavir.6KG240400 Pavir.9KG075400 Pavir.2KG370300 Pavir.1NG048900 Pavir.5KG511900 Pavir.6NG010400 Pavir.J236700 Pavir.1KG296500 Pavir.4KG170200 Pavir.2KG585900 Pavir.4NG021800 Pavir.4NG062300 Pavir.5NG127100 Pavir.1KG298900 Pavir.2NG242800
Pavir.1KG357000 Pavir.8KG327100 Pavir.2KG027000 Pavir.5NG076600 Pavir.2KG022700 Pavir.3KG187100 Pavir.9KG281800 Pavir.4KG290400 Pavir.5NG076500 Pavir.6KG273100 Pavir.6NG260000 Pavir.2NG147600 Pavir.9KG133400 Pavir.2NG376200 Pavir.1NG521600 Pavir.8KG271100 Pavir.9NG090000 Pavir.2KG453300

Targets with a motif in a conserved element (266):
Pavir.6KG169800, Pavir.3NG154300, Pavir.6NG003700, Pavir.1NG506900, Pavir.9NG037400, Pavir.3KG178100, Pavir.3KG218500, Pavir.5KG052200, Pavir.2NG638000, Pavir.5NG485100, Pavir.3NG221900, Pavir.2NG411000, Pavir.9NG057600, Pavir.2KG123100, Pavir.6NG350900, Pavir.9KG476400, Pavir.5KG646800, Pavir.5NG458900, Pavir.5KG142300, Pavir.9KG326100, Pavir.2NG204500, Pavir.1NG264800, Pavir.7NG159700, Pavir.6NG085000, Pavir.J503800,
Pavir.9NG271700, Pavir.3NG108700, Pavir.1KG219200, Pavir.2KG219400, Pavir.5KG462500, Pavir.2KG467300, Pavir.3KG119100, Pavir.2NG425500, Pavir.5KG143800, Pavir.6NG129500, Pavir.9KG586900, Pavir.4NG185500, Pavir.3NG098600, Pavir.1NG380800, Pavir.3KG310400, Pavir.3NG197500, Pavir.2KG139800, Pavir.9KG627700, Pavir.9NG457200, Pavir.1KG376000, Pavir.9NG666200, Pavir.6KG342800, Pavir.1NG388400, Pavir.2KG214600, Pavir.5KG567900,
Pavir.7KG074900, Pavir.7KG158900, Pavir.5KG723000, Pavir.4KG024700, Pavir.9NG552300, Pavir.8KG359900, Pavir.9NG474800, Pavir.5KG183600, Pavir.8KG136500, Pavir.9KG094000, Pavir.5KG484300, Pavir.1NG447200, Pavir.5NG521200, Pavir.9NG537300, Pavir.9NG458400, Pavir.9NG617200, Pavir.9NG194100, Pavir.9NG087800, Pavir.J556300, Pavir.J362900, Pavir.5NG039300, Pavir.1KG346300, Pavir.2NG299700, Pavir.9KG549800, Pavir.4KG106200,
Pavir.5NG522700, Pavir.9KG469400, Pavir.4KG334400, Pavir.5NG586600, Pavir.5NG062900, Pavir.5KG781900, Pavir.9NG308600, Pavir.1KG311500, Pavir.9KG234500, Pavir.9NG600500, Pavir.3KG124000, Pavir.3KG255100, Pavir.7NG186700, Pavir.9KG188800, Pavir.1KG011500, Pavir.8KG384000, Pavir.5NG414700, Pavir.2NG577200, Pavir.4KG099000, Pavir.6NG227500, Pavir.3NG307700, Pavir.6NG361600, Pavir.9KG080700, Pavir.5KG434400, Pavir.1KG470500,
Pavir.2NG146000, Pavir.3NG091600, Pavir.J038800, Pavir.5KG662200, Pavir.2KG494900, Pavir.4KG300000, Pavir.7NG260700, Pavir.J654200, Pavir.2KG267900, Pavir.5KG524000, Pavir.3KG413100, Pavir.6KG114600, Pavir.1NG146700, Pavir.5NG255000, Pavir.6NG351900, Pavir.7KG248300, Pavir.2KG248100, Pavir.4NG010800, Pavir.6NG147300, Pavir.6NG108200, Pavir.6KG344300, Pavir.5NG152200, Pavir.5NG523000, Pavir.5NG124500, Pavir.7KG273700,
Pavir.2NG624400, Pavir.5NG304700, Pavir.5NG557900, Pavir.7NG409600, Pavir.9KG513100, Pavir.J042200, Pavir.8NG000200, Pavir.8KG010700, Pavir.J101900, Pavir.6KG211100, Pavir.8KG269500, Pavir.2KG183300, Pavir.5NG433900, Pavir.8KG225900, Pavir.9NG283400, Pavir.3KG052800, Pavir.5KG111900, Pavir.7KG051400, Pavir.9KG105900, Pavir.9NG656500, Pavir.2KG131500, Pavir.8KG273300, Pavir.9NG854400, Pavir.5KG532100, Pavir.6KG257200,
Pavir.6KG072300, Pavir.7NG301000, Pavir.3KG291300, Pavir.9KG321900, Pavir.5NG202800, Pavir.2KG299300, Pavir.8KG388200, Pavir.2NG145900, Pavir.5NG128700, Pavir.5NG322600, Pavir.8KG286900, Pavir.9NG434800, Pavir.2NG391200, Pavir.5NG556500, Pavir.5KG057300, Pavir.J332600, Pavir.1NG037300, Pavir.7NG129900, Pavir.4NG297300, Pavir.6NG343600, Pavir.9KG242900, Pavir.3KG168500, Pavir.1KG423400, Pavir.4KG372100, Pavir.2KG023100,
Pavir.2KG068800, Pavir.5KG765300, Pavir.3KG059000, Pavir.9NG603900, Pavir.1NG146600, Pavir.6NG094000, Pavir.5KG095700, Pavir.4KG022700, Pavir.9NG172400, Pavir.J285800, Pavir.8NG057800, Pavir.2KG400500, Pavir.9NG488400, Pavir.2NG634500, Pavir.8KG002900, Pavir.8KG152200, Pavir.4KG288600, Pavir.2KG279800, Pavir.1NG129900, Pavir.1NG400200, Pavir.1NG503500, Pavir.J188700, Pavir.9NG359800, Pavir.6NG254000, Pavir.7NG164500,
Pavir.7NG164300, Pavir.5NG396900, Pavir.9KG106100, Pavir.4NG052800, Pavir.3KG002800, Pavir.2KG511700, Pavir.9NG644400, Pavir.8KG388300, Pavir.7KG283500, Pavir.4NG199100, Pavir.5KG210700, Pavir.2NG633100, Pavir.2NG361400, Pavir.9KG299500, Pavir.J463100, Pavir.5KG368200, Pavir.5KG565800, Pavir.3KG095000, Pavir.6NG082200, Pavir.8KG390500, Pavir.1KG445300, Pavir.9NG519000, Pavir.J436300, Pavir.4NG173900, Pavir.1NG175600,
Pavir.7KG002500, Pavir.6NG261800, Pavir.J524400, Pavir.7KG177500, Pavir.8KG343500, Pavir.4NG203800, Pavir.9KG322000, Pavir.1KG504700, Pavir.6KG294800, Pavir.2KG462200, Pavir.2NG501500, Pavir.2NG264400, Pavir.6KG340500, Pavir.2NG411400, Pavir.4KG303800, Pavir.5KG496200, Pavir.J167600, Pavir.1NG496800, Pavir.9NG537100, Pavir.8NG351400, Pavir.1KG049500, Pavir.2NG337200, Pavir.5KG455800, Pavir.3KG063600, Pavir.5NG520400,
Pavir.8KG348700, Pavir.2KG146300, Pavir.3KG152800, Pavir.4KG161700, Pavir.6KG364100, Pavir.2KG418500, Pavir.2KG160400, Pavir.9NG778800, Pavir.1NG320900, Pavir.4NG196100, Pavir.7NG250000, Pavir.9KG562000, Pavir.5NG520800, Pavir.1NG129800, Pavir.1NG042500, Pavir.1KG092800

Regulon: Pavir.9KG081900 targets
